Pathway: Glycolysis / Gluconeogenesis - Rhodovulum sp. P5
KEGG pathway rhc00010
Organism: Rhodovulum sp. P5 (Prokaryotes > Bacteria > Alphaproteobacteria > Rhodovulum)
Projected from a reference pathway through KEGG orthologs, so not all of it need apply to this organism.
Class: Metabolism > Carbohydrate metabolism

[Glycolysis (Embden-Meyerhof pathway), glucose => pyruvate (module M00001, complete in this genome)]
1. alpha-D-Glucose => alpha-D-Glucose 6-phosphate. ATP + alpha-D-Glucose <=> ADP + alpha-D-Glucose 6-phosphate (R01786, EC 2.7.1.2). Catalysed by glucokinase: RGUI_3518.
2. alpha-D-Glucose 6-phosphate <=> D-Fructose 6-phosphate (R13199, EC 5.3.1.9). Catalysed by glucose-6-phosphate isomerase: RGUI_2206.
3. D-Fructose 6-phosphate => D-Fructose 1,6-bisphosphate. ATP + D-Fructose 6-phosphate <=> ADP + D-Fructose 1,6-bisphosphate (R00756, EC 2.7.1.11). Catalysed by 6-phosphofructokinase 2: RGUI_0563.
4. D-Fructose 1,6-bisphosphate <=> Glycerone phosphate + D-Glyceraldehyde 3-phosphate (R01068, EC 4.1.2.13). Catalysed by fructose-bisphosphate aldolase, class II: RGUI_3495.
5. Glycerone phosphate <=> D-Glyceraldehyde 3-phosphate. D-Glyceraldehyde 3-phosphate <=> Glycerone phosphate (R01015, EC 5.3.1.1). Catalysed by triosephosphate isomerase (TIM): RGUI_3307.
6. D-Glyceraldehyde 3-phosphate <=> 3-Phospho-D-glyceroyl phosphate. D-Glyceraldehyde 3-phosphate + Orthophosphate + NAD+ <=> 3-Phospho-D-glyceroyl phosphate + NADH + H+ (R01061, EC 1.2.1.12). Catalysed by glyceraldehyde 3-phosphate dehydrogenase (phosphorylating): RGUI_3497.
7. 3-Phospho-D-glyceroyl phosphate <=> 3-Phospho-D-glycerate. ATP + 3-Phospho-D-glycerate <=> ADP + 3-Phospho-D-glyceroyl phosphate (R01512, EC 2.7.2.3). Catalysed by phosphoglycerate kinase: RGUI_1538, RGUI_3496.
8. 3-Phospho-D-glycerate <=> 2-Phospho-D-glycerate. 2-Phospho-D-glycerate <=> 3-Phospho-D-glycerate (R01518, EC 5.4.2.11, 5.4.2.12). Catalysed by 2,3-bisphosphoglycerate-dependent phosphoglycerate mutase: RGUI_1597; 2,3-bisphosphoglycerate-independent phosphoglycerate mutase: RGUI_3114.
9. 2-Phospho-D-glycerate <=> Phosphoenolpyruvate. 2-Phospho-D-glycerate <=> Phosphoenolpyruvate + H2O (R00658, EC 4.2.1.11). Catalysed by enolase 1/2/3: RGUI_1530.
10. Phosphoenolpyruvate => Pyruvate. ATP + Pyruvate <=> ADP + Phosphoenolpyruvate (R00200, EC 2.7.1.40). Catalysed by pyruvate kinase: RGUI_3152.

[Gluconeogenesis, oxaloacetate => fructose-6P (module M00003, complete in this genome)]
1. Oxaloacetate => Phosphoenolpyruvate. ATP + Oxaloacetate <=> ADP + Phosphoenolpyruvate + CO2 (R00341, EC 4.1.1.49). Catalysed by phosphoenolpyruvate carboxykinase (ATP): RGUI_2890.
2. Phosphoenolpyruvate <=> 2-Phospho-D-glycerate. Reaction R00658 (RGUI_1530), as in step 9 of module M00001.
3. 2-Phospho-D-glycerate <=> 3-Phospho-D-glycerate. Reaction R01518 (RGUI_1597, RGUI_3114), as in step 8 of module M00001.
4. 3-Phospho-D-glycerate <=> 3-Phospho-D-glyceroyl phosphate. Reaction R01512 (RGUI_1538, RGUI_3496), as in step 7 of module M00001.
5. 3-Phospho-D-glyceroyl phosphate <=> D-Glyceraldehyde 3-phosphate. Reaction R01061 (RGUI_3497), as in step 6 of module M00001.
6. D-Glyceraldehyde 3-phosphate <=> Glycerone phosphate. Reaction R01015 (RGUI_3307), as in step 5 of module M00001.
7. Glycerone phosphate + D-Glyceraldehyde 3-phosphate <=> D-Fructose 1,6-bisphosphate. Reaction R01068 (RGUI_3495), as in step 4 of module M00001.
8. D-Fructose 1,6-bisphosphate => D-Fructose 6-phosphate. D-Fructose 1,6-bisphosphate + H2O <=> D-Fructose 6-phosphate + Orthophosphate (R00762, EC 3.1.3.11). Catalysed by fructose-1,6-bisphosphatase I: RGUI_3500; fructose-1,6-bisphosphatase II / sedoheptulose-1,7-bisphosphatase: RGUI_1726.

[Pyruvate oxidation, pyruvate => acetyl-CoA (module M00307, complete in this genome)]
1. Pyruvate + Thiamin diphosphate => 2-(alpha-Hydroxyethyl)thiamine diphosphate. Pyruvate + Thiamin diphosphate <=> 2-(alpha-Hydroxyethyl)thiamine diphosphate + CO2 (R00014, EC 1.2.4.1). Catalysed by pyruvate dehydrogenase E1 component subunit alpha: RGUI_1540; pyruvate dehydrogenase E1 component subunit beta: RGUI_1542.
2. 2-(alpha-Hydroxyethyl)thiamine diphosphate + Enzyme N6-(lipoyl)lysine <=> [Dihydrolipoyllysine-residue acetyltransferase] S-acetyldihydrolipoyllysine + Thiamin diphosphate (R03270, EC 1.2.4.1). Catalysed by pyruvate dehydrogenase E1 component subunit alpha: RGUI_1540; pyruvate dehydrogenase E1 component subunit beta: RGUI_1542.
3. [Dihydrolipoyllysine-residue acetyltransferase] S-acetyldihydrolipoyllysine <=> Acetyl-CoA + Enzyme N6-(dihydrolipoyl)lysine. Acetyl-CoA + Enzyme N6-(dihydrolipoyl)lysine <=> CoA + [Dihydrolipoyllysine-residue acetyltransferase] S-acetyldihydrolipoyllysine (R02569, EC 2.3.1.12). Catalysed by pyruvate dehydrogenase E2 component (dihydrolipoyllysine-residue acetyltransferase): RGUI_1543.
Alternative to steps 1-3: Pyruvate => Acetyl-CoA. Pyruvate + CoA + NAD+ <=> Acetyl-CoA + CO2 + NADH + H+ (R00209, EC 1.2.1.104). Catalysed by pyruvate dehydrogenase E1 component subunit alpha: RGUI_1540; pyruvate dehydrogenase E1 component subunit beta: RGUI_1542; dihydrolipoyl dehydrogenase: RGUI_0633, RGUI_3366, RGUI_3898; pyruvate dehydrogenase E2 component (dihydrolipoyllysine-residue acetyltransferase): RGUI_1543. Alternatively: 2 Reduced ferredoxin + Acetyl-CoA + CO2 + 2 H+ <=> 2 Oxidized ferredoxin + Pyruvate + CoA (R01196, EC 1.2.7.11). Catalysed by 2-oxoglutarate/2-oxoacid ferredoxin oxidoreductase subunit alpha: RGUI_3876; 2-oxoglutarate/2-oxoacid ferredoxin oxidoreductase subunit beta: RGUI_3875.
4. Enzyme N6-(dihydrolipoyl)lysine <=> Enzyme N6-(lipoyl)lysine. Enzyme N6-(dihydrolipoyl)lysine + NAD+ <=> Enzyme N6-(lipoyl)lysine + NADH + H+ (R07618, EC 1.8.1.4). Catalysed by dihydrolipoyl dehydrogenase: RGUI_0633, RGUI_3366, RGUI_3898.

[Further reactions]
beta-D-Glucose => beta-D-Glucose 6-phosphate. ATP + beta-D-Glucose <=> ADP + beta-D-Glucose 6-phosphate (R01600, EC 2.7.1.2). Catalysed by glucokinase: RGUI_3518.
alpha-D-Glucose 6-phosphate <=> beta-D-Glucose 6-phosphate (R02739, EC 5.3.1.9). Catalysed by glucose-6-phosphate isomerase: RGUI_2206.
alpha-D-Glucose 6-phosphate <=> beta-D-Fructose 6-phosphate (R02740, EC 5.3.1.9). Catalysed by glucose-6-phosphate isomerase: RGUI_2206.
Pyruvate <=> Phosphoenolpyruvate. ATP + Pyruvate + H2O <=> AMP + Phosphoenolpyruvate + Orthophosphate (R00199, EC 2.7.9.2). Catalysed by pyruvate, water dikinase: RGUI_3631.
Pyruvate <=> Phosphoenolpyruvate. ATP + Pyruvate + Orthophosphate <=> AMP + Phosphoenolpyruvate + Diphosphate (R00206, EC 2.7.9.1). Catalysed by pyruvate, orthophosphate dikinase: RGUI_1178.
Acetate => Acetyl-CoA. ATP + Acetate + CoA <=> AMP + Diphosphate + Acetyl-CoA (R00235, EC 6.2.1.1). Catalysed by acetyl-CoA synthetase: RGUI_0234, RGUI_0589, RGUI_3976.
Acetaldehyde <=> Acetate. Acetaldehyde + NAD+ + H2O <=> Acetate + NADH + H+ (R00710, EC 1.2.1.3). Catalysed by aldehyde dehydrogenase (NAD+): RGUI_0497, RGUI_2379, RGUI_3724, RGUI_4280.
Ethanol <=> Acetaldehyde. Ethanol + NADP+ <=> Acetaldehyde + NADPH + H+ (R00746, EC 1.1.1.2). Catalysed by alcohol dehydrogenase (NADP+): RGUI_3072.
Ethanol <=> Acetaldehyde. Ethanol + NAD+ <=> Acetaldehyde + NADH + H+ (R00754, EC 1.1.1.1). Catalysed by S-(hydroxymethyl)glutathione dehydrogenase / alcohol dehydrogenase: RGUI_0958; alcohol dehydrogenase, propanol-preferring: RGUI_3476.
D-Glucose 1-phosphate <=> alpha-D-Glucose 6-phosphate (R00959, EC 5.4.2.2). Catalysed by phosphoglucomutase: RGUI_1793.
Ethanol <=> Acetaldehyde. Ethanol + 2 Ferricytochrome c <=> 2 Ferrocytochrome c + Acetaldehyde + 2 H+ (R05198, EC 1.1.2.8). Catalysed by alcohol dehydrogenase (cytochrome c): RGUI_2633.

[Modules complete in this genome]
Glycolysis, core module involving three-carbon compounds (M00002)
Gluconeogenesis, oxaloacetate => fructose-6P (M00003)
Glycolysis (Embden-Meyerhof pathway), glucose => pyruvate (M00001)
Pyruvate oxidation, pyruvate => acetyl-CoA (M00307)
